Ubiquinone biosynthesis in Rugamonas aquatica

Class: Cofactor biosynthesis. Proteins placed by automatic annotation (unreviewed entries).

Member: chorismate lyase (EC 4.1.3.40). Genes: ubiC (GEV02_16300, A0A6A7N3S9)
  chorismate = 4-hydroxybenzoate + pyruvate [RHEA:16505]
Member: 4-hydroxybenzoate polyprenyltransferase (EC 2.5.1.39). Genes: ubiA (GEV02_22960, A0A6A7N7E3)
  all-trans-octaprenyl diphosphate + 4-hydroxybenzoate = 4-hydroxy-3-(all-trans-octaprenyl)benzoate + diphosphate [RHEA:27782]
Member: 2-methoxy-6-polyprenyl-1,4-benzoquinol methylase (EC 2.1.1.201); demethylmenaquinone methyltransferase (EC 2.1.1.163). Genes: ubiE (GEV02_25115, A0A6A7N8K2)
  a 2-methoxy-6-(all-trans-polyprenyl)benzene-1,4-diol + S-adenosyl-L-methionine = a 5-methoxy-2-methyl-3-(all-trans-polyprenyl)benzene-1,4-diol + S-adenosyl-L-homocysteine + H(+) [RHEA:28286]
  a 2-demethylmenaquinol + S-adenosyl-L-methionine = a menaquinol + S-adenosyl-L-homocysteine + H(+) [RHEA:42640]
Member: 4-hydroxy-3-polyprenylbenzoate decarboxylase (EC 4.1.1.98). Genes: ubiD (GEV02_29800, A0A6A7NB11)
  a 4-hydroxy-3-(all-trans-polyprenyl)benzoate + H(+) = a 2-(all-trans-polyprenyl)phenol + CO2 [RHEA:41680]
Member: 3-demethylubiquinol 3-O-methyltransferase (EC 2.1.1.64); 2-polyprenyl-6-hydroxyphenol methylase (EC 2.1.1.222). Genes: ubiG (GEV02_06985, A0A6A7MYQ7)
  a 3-demethylubiquinol + S-adenosyl-L-methionine = a ubiquinol + S-adenosyl-L-homocysteine + H(+) [RHEA:44380]
  a 3-(all-trans-polyprenyl)benzene-1,2-diol + S-adenosyl-L-methionine = a 2-methoxy-6-(all-trans-polyprenyl)phenol + S-adenosyl-L-homocysteine + H(+) [RHEA:31411]
Member: 3-demethoxyubiquinol 3-hydroxylase (EC 1.14.99.60). Genes: coq7 (GEV02_23370, A0A6A7N7R2)
  a 5-methoxy-2-methyl-3-(all-trans-polyprenyl)benzene-1,4-diol + AH2 + O2 = a 3-demethylubiquinol + A + H2O [RHEA:50908]
Other members. Genes: ubiV (GEV02_00950, A0A6A7MUB3), ubiU (GEV02_00945, A0A6A7MUM5), ubiT (GEV02_00955, A0A6A7MUS9), ubiK (GEV02_23895, A0A6A7N859), GEV02_24285 (A0A6A7N880), ubiJ (GEV02_25105, A0A6A7N974), ubiB (GEV02_25100, A0A6A7N9X0), GEV02_31770 (A0A6A7NDJ8)
